Glycolysis in Erysiphe neolycopersici

Class: Carbohydrate degradation. Proteins placed by automatic annotation (unreviewed entries).

Sub-pathway: D-glyceraldehyde 3-phosphate and glycerone phosphate from D-glucose
Step 1 of 4: hexokinase (EC 2.7.1.1). Genes: OnM2_044013 (A0A420HUX5)
  a D-hexose + ATP = a D-hexose 6-phosphate + ADP + H(+) [RHEA:22740]
  D-fructose + ATP = D-fructose 6-phosphate + ADP + H(+) [RHEA:16125]
Step 2 of 4: glucose-6-phosphate isomerase (EC 5.3.1.9). Genes: pgi (OnM2_033066, A0A420HYG5)
  alpha-D-glucose 6-phosphate = beta-D-fructose 6-phosphate [RHEA:11816]
Step 3 of 4: 6-phosphofructokinase (EC 2.7.1.11). Genes: OnM2_023006 (A0A420I213)
  beta-D-fructose 6-phosphate + ATP = beta-D-fructose 1,6-bisphosphate + ADP + H(+) [RHEA:16109]
Step 4 of 4: fructose-bisphosphate aldolase (EC 4.1.2.13). Genes: OnM2_040016 (A0A420HW29)
  beta-D-fructose 1,6-bisphosphate = D-glyceraldehyde 3-phosphate + dihydroxyacetone phosphate [RHEA:14729]

Sub-pathway: D-glyceraldehyde 3-phosphate from glycerone phosphate
Step 1 of 1: triose-phosphate isomerase (EC 5.3.1.1). Genes: OnM2_090037 (A0A420HCY1)
  D-glyceraldehyde 3-phosphate = dihydroxyacetone phosphate [RHEA:18585]

Sub-pathway: pyruvate from D-glyceraldehyde 3-phosphate
Step 1 of 5: glyceraldehyde-3-phosphate dehydrogenase (phosphorylating) (EC 1.2.1.12); glyceraldehyde-3-phosphate dehydrogenase (NAD(P)(+)) (phosphorylating) (EC 1.2.1.59). Genes: OnM2_060046 (A0A420HPL9)
  D-glyceraldehyde 3-phosphate + phosphate + NAD(+) = (2R)-3-phospho-glyceroyl phosphate + NADH + H(+) [RHEA:10300]
Step 3 of 5: phosphoglycerate mutase (2,3-diphosphoglycerate-dependent) (EC 5.4.2.11); phosphoglycerate mutase (2,3-diphosphoglycerate-independent) (EC 5.4.2.12). Genes: OnM2_016038 (A0A420I586)
  (2R)-2-phosphoglycerate = (2R)-3-phosphoglycerate [RHEA:15901]
Step 4 of 5: phosphopyruvate hydratase (EC 4.2.1.11). Genes: OnM2_066029 (A0A420HMF0)
  (2R)-2-phosphoglycerate = phosphoenolpyruvate + H2O [RHEA:10164]
Step 5 of 5: pyruvate kinase (EC 2.7.1.40). Genes: OnM2_054006 (A0A420HRP4)
  pyruvate + ATP = phosphoenolpyruvate + ADP + H(+) [RHEA:18157]

Not placed at a step:
Other members. Genes: OnM2_066016 (A0A420HMP0), OnM2_052045 (A0A420HS75)
